Organism: Denitrovibrio acetiphilus DSM 12809. Proteins placed by automatic annotation (unreviewed entries).

Sub-pathway: isocitrate from oxaloacetate
Step 2 of 2: aconitate hydratase (EC 4.2.1.3). Genes: Dacet_2028 (D4H1N1)
  citrate = D-threo-isocitrate [RHEA:10336]
Step 2 of 2: aconitate hydratase (EC 4.2.1.3); 2-methylisocitrate dehydratase (EC 4.2.1.99). Genes: Dacet_2353 (D4H3L3)
  citrate = D-threo-isocitrate [RHEA:10336]
  (2S,3R)-3-hydroxybutane-1,2,3-tricarboxylate = 2-methyl-cis-aconitate + H2O [RHEA:17941]

Sub-pathway: succinate from succinyl-CoA (ligase route)
Step 1 of 1: succinate--CoA ligase (ADP-forming) (EC 6.2.1.5); succinate--CoA ligase (GDP-forming) (EC 6.2.1.4). Genes: sucD (Dacet_2344, D4H3K4), sucC (Dacet_2345, D4H3K5)
  succinate + ATP + CoA = succinyl-CoA + ADP + phosphate [RHEA:17661]
  GTP + succinate + CoA = succinyl-CoA + GDP + phosphate [RHEA:22120]

Sub-pathway: fumarate from succinate (eukaryal route)
Step 1 of 1: succinate dehydrogenase (EC 1.3.5.1). Genes: Dacet_1998 (D4H1K1)
  a quinone + succinate = fumarate + a quinol [RHEA:40523]

Sub-pathway: (S)-malate from fumarate
Step 1 of 1: fumarate hydratase (EC 4.2.1.2). Genes: fumC (Dacet_2357, D4H3L7)
  (S)-malate = fumarate + H2O [RHEA:12460]

Not placed at a step:
Other members. Genes: Dacet_1802 (D4H0Q3)

Pathway: tricarboxylic acid cycle (carbohydrate metabolism) in Denitrovibrio acetiphilus DSM 12809.
